A KEGG organism pathway
Organism: Leptospira mayottensis (Prokaryotes > Bacteria > Spirochaetota > Leptospira)
Projected from a reference pathway through KEGG orthologs, so not all of it need apply to this organism.

Reactions
- 3-Hydroxy-3-(4-methylpent-3-en-1-yl)glutaryl-CoA => 7-Methyl-3-oxo-6-octenoyl-CoA. 3-Hydroxy-3-(4-methylpent-3-en-1-yl)glutaryl-CoA <=> 7-Methyl-3-oxo-6-octenoyl-CoA + Acetate (R08090, EC 4.1.3.4). Catalysed by hydroxymethylglutaryl-CoA lyase: DPV73_03465.
- 7-Methyl-3-oxo-6-octenoyl-CoA => 5-Methylhex-4-enoyl-CoA. 7-Methyl-3-oxo-6-octenoyl-CoA + CoA <=> 5-Methylhex-4-enoyl-CoA + Acetyl-CoA (R08091, EC 2.3.1.16). Catalysed by acetyl-CoA acyltransferase: DPV73_04530, DPV73_11335.
- 5-Methyl-3-oxo-4-hexenoyl-CoA => 3-Methylcrotonyl-CoA. 5-Methyl-3-oxo-4-hexenoyl-CoA + CoA <=> 3-Methylcrotonyl-CoA + Acetyl-CoA (R08095, EC 2.3.1.16). Catalysed by acetyl-CoA acyltransferase: DPV73_04530, DPV73_11335.

This pathway is Pinene, camphor and geraniol degradation - Leptospira mayottensis.
KEGG pathway lmay00907
Class: Metabolism > Metabolism of terpenoids and polyketides
